Selenocysteinyl-tRNA(Sec) biosynthesis in Podargus strigoides

Class: Aminoacyl-tRNA biosynthesis. Proteins placed by automatic annotation (unreviewed entries).

Sub-pathway: selenocysteinyl-tRNA(Sec) from L-seryl-tRNA(Sec) (archaeal/eukaryal route)
Step 2 of 2: O-phospho-L-seryl-tRNA(Sec):L-selenocysteinyl-tRNA synthase (EC 2.9.1.2). Genes: Sepsecs (PODSTR_R10901, A0A7L4HA47)
  O-phospho-L-seryl-tRNA(Sec) + selenophosphate + H2O = L-selenocysteinyl-tRNA(Sec) + 2 phosphate [RHEA:25041]
